Organism: Zoysia japonica ssp. nagirizaki
Source: MapMan bin assignment (PLAZA 5.0)

Genes assigned to this bin (1):
- Zjn_sc00049.1.g02060.1.am.mk

MapMan bin: Phytohormone action > cytokinin > perception and signal transduction > signalling pathway activator (CKI1)
Identifier: 11.4.2.3
Parent bin: Phytohormone action > cytokinin > perception and signal transduction
